L-arginine biosynthesis in Paracoccus sigandri

Class: Amino-acid biosynthesis. Proteins placed by automatic annotation (unreviewed entries).

Sub-pathway: N(2)-acetyl-L-ornithine from L-glutamate
Step 1 of 4: amino-acid N-acetyltransferase (EC 2.3.1.1); glutamate N-acetyltransferase (EC 2.3.1.35). Genes: argJ (D3P05_03255, A0A419AAZ3)
  L-glutamate + acetyl-CoA = N-acetyl-L-glutamate + CoA + H(+) [RHEA:24292]
  N(2)-acetyl-L-ornithine + L-glutamate = N-acetyl-L-glutamate + L-ornithine [RHEA:15349]
Step 2 of 4: acetylglutamate kinase (EC 2.7.2.8). Genes: argB (D3P05_06400, A0A419A8Z9)
  N-acetyl-L-glutamate + ATP = N-acetyl-L-glutamyl 5-phosphate + ADP [RHEA:14629]
Step 3 of 4: N-acetyl-gamma-glutamyl-phosphate reductase (EC 1.2.1.38). Genes: argC (D3P05_21175, A0A418ZUN6)
  N-acetyl-L-glutamate 5-semialdehyde + phosphate + NADP(+) = N-acetyl-L-glutamyl 5-phosphate + NADPH + H(+) [RHEA:21588]
Step 4 of 4: acetylornithine transaminase (EC 2.6.1.11). Genes: argD (D3P05_08530, A0A419A8L6)
  N(2)-acetyl-L-ornithine + 2-oxoglutarate = N-acetyl-L-glutamate 5-semialdehyde + L-glutamate [RHEA:18049]

Sub-pathway: carbamoyl phosphate from bicarbonate
Step 1 of 1: carbamoyl-phosphate synthase (glutamine-hydrolyzing) (EC 6.3.5.5). Genes: carA (D3P05_16085, A0A419A3U1)
  hydrogencarbonate + L-glutamine + 2 ATP + H2O = carbamoyl phosphate + L-glutamate + 2 ADP + phosphate + 2 H(+) [RHEA:18633]
  L-glutamine + H2O = L-glutamate + NH4(+) [RHEA:15889]
Step 1 of 1: carbamoyl-phosphate synthase (glutamine-hydrolyzing) (EC 6.3.5.5); carbamoyl-phosphate synthase (ammonia) (EC 6.3.4.16). Genes: carB (D3P05_05240, A0A419A9Y2)
  hydrogencarbonate + L-glutamine + 2 ATP + H2O = carbamoyl phosphate + L-glutamate + 2 ADP + phosphate + 2 H(+) [RHEA:18633]
  hydrogencarbonate + NH4(+) + 2 ATP = carbamoyl phosphate + 2 ADP + phosphate + 2 H(+) [RHEA:18029]

Sub-pathway: L-arginine from L-ornithine and carbamoyl phosphate
Step 2 of 3: argininosuccinate synthase (EC 6.3.4.5). Genes: argG (D3P05_05445, A0A419A9Q5)
  L-citrulline + L-aspartate + ATP = 2-(N(omega)-L-arginino)succinate + AMP + diphosphate + H(+) [RHEA:10932]
Step 3 of 3: argininosuccinate lyase (EC 4.3.2.1). Genes: argH (D3P05_21330, A0A418ZUY6), D3P05_00345 (A0A419ACK0)
  2-(N(omega)-L-arginino)succinate = fumarate + L-arginine [RHEA:24020]
